One subsystem of Aeromonas_bestiarum_S27_bc27__testmultiplegenomes_RAST_fbamodel_SEED_model (TheMEMOLab/SalmonMicrobialGenomeAtlas_SMGA), a genome-scale metabolic model of Aeromonas bestiarum: 5 reactions and 4 genes.
The model file names no subsystems; reactions are grouped by the subsystem or pathway that their identifiers have in BiGG, VMH, KEGG or MetaCyc, so a group may be only a fragment of its pathway.

- 1-4-Dihydroxy-2-naphthoate + Farnesylfarnesylgeraniol => CO2 + PPi + 2-Demethylmenaquinol 8 in the cytosol_0. 1,4-dihydroxy-2-naphthoate octaprenyltransferase (EC 2.5.1.74), encoded by Aeromonas_bestiarum_S27_bc27__testmultiplegenomes.RAST.CDS.2636.
- S-Adenosyl-L-methionine + 2-Demethylmenaquinol 8 <=> S-Adenosyl-homocysteine + H+ + Menaquinol 8 in the cytosol_0. S-adenosylmethione:2-demthylmenaquinole methyltransferase (menaquinone 8) (EC 2.1.1.163), encoded by Aeromonas_bestiarum_S27_bc27__testmultiplegenomes.RAST.CDS.3140.
- S-Adenosyl-L-methionine + 2-Octaprenyl-3-methyl-5-hydroxy-6-methoxy-1,4-benzoquinol <=> S-Adenosyl-homocysteine + H+ + Ubiquinol-8 in the cytosol_0. 5 demethylubiquinone 8 methyltransferase (EC 2.1.1.64), encoded by Aeromonas_bestiarum_S27_bc27__testmultiplegenomes.RAST.CDS.811.
- S-Adenosyl-L-methionine + 2-Octaprenyl-6-methoxy-1,4-benzoquinol <=> S-Adenosyl-homocysteine + H+ + 2-Octaprenyl3-methyl-6-methoxy- 1,4-benzoquinol in the cytosol_0. 2-Octaprenyl-6-methoxy-benzoquinol methylase (EC 2.1.1.201), encoded by Aeromonas_bestiarum_S27_bc27__testmultiplegenomes.RAST.CDS.3140.
- H2O + GTP => Formate + H+ + 7,8-Dihydroneopterin 3'-triphosphate in the cytosol_0. GTP 7,8-8,9-dihydrolase (EC 3.5.4.16), encoded by Aeromonas_bestiarum_S27_bc27__testmultiplegenomes.RAST.CDS.4708.

Subsystem: superpathway of chorismate metabolism